One subsystem of AGORA2 Dorea longicatena ERR1022428, a genome-scale metabolic model of Dorea longicatena ERR1022428, version 2.01: 7 reactions and 7 genes.

- D-Fructose 1-phosphate ⇌ Dihydroxyacetone phosphate + D-Glyceraldehyde in the cytosol. D-Fructose 1-Phosphate D-Glyceraldehyde-3-Phosphate-Lyase (EC 4.1.2.13), encoded by ERR1022428.contigs.RAST.CDS.1232.
- ATP + L-fuculose → ADP + L-Fuculose 1-phosphate + H+ in the cytosol. L-fuculokinase (EC 2.7.1.51), encoded by ERR1022428.contigs.RAST.CDS.1254.
- H2O + mannotriose (beta-1,4) ⇌ D-Galactose + Melibiose in the cytosol. Alpha-galactosidase (EC 3.2.1.22), encoded by ERR1022428.contigs.RAST.CDS.2812 or ERR1022428.contigs.RAST.CDS.2843.
- D-Mannose 1-phosphate ⇌ D-Mannose 6-phosphate in the cytosol. Phosphomannomutase (EC 5.4.2.8), encoded by ERR1022428.contigs.RAST.CDS.250.
- NAD+ + D-glucitol → D-Fructose + H+ + NADH in the cytosol. D-Sorbitol Dehydrogenase (D-Fructose Producing) (EC 1.1.1.14, 1.1.1.15), no gene assigned.
- ATP + D-Fructose → ADP + D-Fructose 6-phosphate + H+ in the cytosol. Hexokinase (D-Fructose:ATP) (EC 2.7.1.1, 2.7.1.4), encoded by ERR1022428.contigs.RAST.CDS.271.
- D-Fructose 6-phosphate + phosphate → Acetyl phosphate + D-Erythrose 4-phosphate + H2O in the cytosol. D-Fructose-6-phosphate D-erythrose-4-phosphate-lyase (EC 4.1.2.22), encoded by ERR1022428.contigs.RAST.CDS.2939.

Subsystem: Fructose and mannose metabolism